KBase model GCF_000441555.1: Pentose phosphate pathway
Organism: Candidatus Profftella armatura
9 reactions.
The model file names no subsystems; reactions are grouped by the subsystem or pathway that their identifiers have in BiGG, VMH, KEGG or MetaCyc, so a group may be only a fragment of its pathway.

1. D-arabino-hex-3-ulose-6-phosphate formaldehyde-lyase (D-ribulose-5-phosphate-forming) (rxn03643_c0), EC 4.1.2.43
   D-arabino-6-Phospho-hex-3-ulose => Formaldehyde + D-Ribulose5-phosphate  (cytosol)
   KEGG R05338

2. 6-Phospho-D-glucono-1,5-lactone lactonohydrolase (rxn01476_c0), EC 3.1.1.31
   H2O + 6-phospho-D-glucono-1-5-lactone => H+ + 6-Phospho-D-gluconate  (cytosol)
   KEGG R02035

3. 6-Phospho-D-gluconate hydro-lyase(2-dehydro-3-deoxy-6-phospho-D-gluconate-forming) (rxn01477_c0), EC 4.2.1.12
   6-Phospho-D-gluconate => H2O + 2-Keto-3-deoxy-6-phosphogluconate  (cytosol)
   KEGG R02036

4. 2-dehydro-3-deoxy-D-gluconate-6-phosphate D-glyceraldehyde-3-phosphate-lyase (rxn03884_c0), EC 4.1.2.-, 4.1.2.14
   2-Keto-3-deoxy-6-phosphogluconate => Pyruvate + Glyceraldehyde3-phosphate  (cytosol)
   KEGG R05605

5. Sedoheptulose-7-phosphate:D-glyceraldehyde-3-phosphate glycolaldehyde transferase (rxn01200_c0), EC 2.2.1.1
   Glyceraldehyde3-phosphate + Sedoheptulose7-phosphate => ribose-5-phosphate + D-Xylulose5-phosphate  (cytosol)
   KEGG R01641

6. ATP:D-ribose-5-phosphate diphosphotransferase (rxn00770_c0), EC 2.7.6.1
   ATP + ribose-5-phosphate => AMP + H+ + PRPP  (cytosol)
   KEGG R01049

7. D-Ribulose-5-phosphate 3-epimerase (rxn01116_c0), EC 5.1.3.1
   D-Xylulose5-phosphate => D-Ribulose5-phosphate  (cytosol)
   KEGG R01529

8. D-Xylulose 5-phosphate D-glyceraldehyde-3-phosphate-lyase (adding phosphate; acetyl-phosphate-forming) (rxn01187_c0), EC 4.1.2.22, 4.1.2.9
   Phosphate + D-Xylulose5-phosphate => H2O + Glyceraldehyde3-phosphate + Acetylphosphate  (cytosol)
   KEGG R01621

9. sedoheptulose-7-phosphate:D-glyceraldehyde-3-phosphate glyceronetransferase (rxn01333_c0), EC 2.2.1.2
   D-fructose-6-phosphate + D-Erythrose4-phosphate => Glyceraldehyde3-phosphate + Sedoheptulose7-phosphate  (cytosol)
   KEGG R08575